Trehalose biosynthesis in Tsukamurella conjunctivitidis

Class: Glycan biosynthesis. Proteins placed by automatic annotation (unreviewed entries).

Member: trehalose-phosphatase (EC 3.1.3.12). Genes: otsB (FK530_01870, A0A5C5S8F0)
  alpha,alpha-trehalose 6-phosphate + H2O = alpha,alpha-trehalose + phosphate [RHEA:23420]
Other members. Genes: treZ (FK530_12155, A0A5C5S0J2)
